Pathway: Phenylalanine metabolism - Legionella cherrii
KEGG pathway lcj00360
Organism: Legionella cherrii (Prokaryotes > Bacteria > other Gammaproteobacteria > Legionella)
Genes are placed on KEGG's reference pathway by orthology. The organism may not use every step.
Class: Metabolism > Amino acid metabolism

## Reactions
  4-Hydroxy-2-oxopentanoate => Acetaldehyde. Acetaldehyde + Pyruvate <=> 4-Hydroxy-2-oxopentanoate (R00750, EC 4.1.3.39). Catalysed by 4-hydroxy 2-oxovalerate aldolase: mhpE (NCTC11976_00245).
  Phenylacetic acid => Phenylacetyl-CoA. ATP + Phenylacetic acid + CoA <=> AMP + Diphosphate + Phenylacetyl-CoA (R02539, EC 6.2.1.30). Catalysed by phenylacetate-CoA ligase: paaK (NCTC11976_00054).
  Phenylpyruvate <=> L-Phenylalanine. L-Phenylalanine + 2-Oxoglutarate <=> Phenylpyruvate + L-Glutamate (R00694, EC 2.6.1.1, 2.6.1.9). Catalysed by aspartate aminotransferase: aspB (NCTC11976_00098), NCTC11976_00585; histidinol-phosphate aminotransferase: hisC (NCTC11976_02566), hisC-2 (NCTC11976_02690).
  Phenylpyruvate => 2-Hydroxyphenylacetate. Phenylpyruvate + Oxygen <=> 2-Hydroxyphenylacetate + CO2 (R01372, EC 1.13.11.27). Catalysed by 4-hydroxyphenylpyruvate dioxygenase: lly (NCTC11976_01349).
  2-Phenylacetamide => Phenylacetic acid. 2-Phenylacetamide + H2O <=> Phenylacetic acid + Ammonia (R02540, EC 3.5.1.4). Catalysed by amidase: gatA_1 (NCTC11976_01805), nylA (NCTC11976_02304).
  L-Phenylalanine => trans-Cinnamate. L-Phenylalanine <=> trans-Cinnamate + Ammonia (R00697, EC 4.3.1.24). Catalysed by phenylalanine ammonia-lyase: cmdF (NCTC11976_00157).
  L-Phenylalanine => L-Tyrosine. Tetrahydrobiopterin + L-Phenylalanine + Oxygen <=> Dihydrobiopterin + L-Tyrosine + H2O (R01795, EC 1.14.16.1). Catalysed by phenylalanine-4-hydroxylase: phhA (NCTC11976_03214).
